Pathway: Glycerolipid metabolism - Loigolactobacillus backii
KEGG pathway lbt00561
Organism: Loigolactobacillus backii (Prokaryotes > Bacteria > Bacilli > Loigolactobacillus)
Derived from the reference map by orthology, which does not show that the pathway is active here.
Class: Metabolism > Lipid metabolism

Reactions:
* 1-Acyl-sn-glycerol 3-phosphate => Phosphatidate. Phosphatidate + CoA <=> 1-Acyl-sn-glycerol 3-phosphate + Acyl-CoA (R02241, EC 2.3.1.51). Catalysed by 1-acyl-sn-glycerol-3-phosphate acyltransferase: AYR52_05000.
* Glycerol => sn-Glycerol 3-phosphate. ATP + Glycerol <=> ADP + sn-Glycerol 3-phosphate (R00847, EC 2.7.1.30). Catalysed by glycerol kinase: glpK (AYR52_10350), AYR52_04315.
* Acyl phosphate + sn-Glycerol 3-phosphate => 1-Acyl-sn-glycerol 3-phosphate. Acyl phosphate + sn-Glycerol 3-phosphate <=> 1-Acyl-sn-glycerol 3-phosphate + Orthophosphate (R12241, EC 2.3.1.275). Catalysed by acyl phosphate:glycerol-3-phosphate acyltransferase: AYR52_04035.
* 1,2-Diacyl-sn-glycerol => Phosphatidate. ATP + 1,2-Diacyl-sn-glycerol <=> ADP + Phosphatidate (R02240, EC 2.7.1.107). Catalysed by diacylglycerol kinase (ATP): AYR52_07505.
* Diglucosyldiacylglycerol => Glycerophosphoglycoglycerolipid. Phosphatidylglycerol + Diglucosyldiacylglycerol <=> 1,2-Diacyl-sn-glycerol + Glycerophosphoglycoglycerolipid (R05081, EC 2.7.8.20). Catalysed by lipoteichoic acid synthase: AYR52_07320, AYR52_06275.
* 1,2-Diacyl-sn-glycerol => 1,2-Diacyl-3-alpha-D-glucosyl-sn-glycerol. UDP-glucose + 1,2-Diacyl-sn-glycerol <=> UDP + 1,2-Diacyl-3-alpha-D-glucosyl-sn-glycerol (R10850, EC 2.4.1.337). Catalysed by 1,2-diacylglycerol 3-alpha-glucosyltransferase: AYR52_07340.
* alpha-Kojibiosyldiacylglycerol => Glycerophosphoglycoglycerolipid. Phosphatidylglycerol + alpha-Kojibiosyldiacylglycerol <=> 1,2-Diacyl-sn-glycerol + Glycerophosphoglycoglycerolipid (R10849, EC 2.7.8.20). Catalysed by lipoteichoic acid synthase: AYR52_07320, AYR52_06275.
* Glycerone => Glycerone phosphate. Phosphoenolpyruvate + Glycerone <=> Pyruvate + Glycerone phosphate (R01012, EC 2.7.1.121). Catalysed by phosphoenolpyruvate---glycerone phosphotransferase subunit DhaK: AYR52_11890, AYR52_08865; phosphoenolpyruvate---glycerone phosphotransferase subunit DhaL: AYR52_11895, AYR52_08860; phosphoenolpyruvate---glycerone phosphotransferase subunit DhaM: AYR52_08855, AYR52_01145, AYR52_11900.
* D-Glycerate => 2-Phospho-D-glycerate. D-Glycerate + ATP <=> 2-Phospho-D-glycerate + ADP (R08572, EC 2.7.1.165). Catalysed by glycerate 2-kinase: AYR52_11135.
* 3-Hydroxypropanal => Propane-1,3-diol. Propane-1,3-diol + NAD+ <=> 3-Hydroxypropanal + NADH + H+ (R03119, EC 1.1.1.202). Catalysed by 1,3-propanediol dehydrogenase: AYR52_00850.
* Acyl-[acyl-carrier protein] => Acyl phosphate. Acyl-[acyl-carrier protein] + Orthophosphate <=> Acyl phosphate + Acyl-carrier protein (R12240, EC 2.3.1.274). Catalysed by phosphate acyltransferase: AYR52_03455.

Compounds on the reference map, across all species:
UDP-glucose; Acyl-CoA; sn-Glycerol 3-phosphate; D-Glucose 1-phosphate; Glycerone phosphate; Glycerol; Fatty acid; Acyl-[acyl-carrier protein]; Glycerone; 3-Phospho-D-glycerate; D-Glycerate; Phosphatidate; Triacylglycerol; D-Glyceraldehyde; 2-Phospho-D-glycerate; 1,2-Diacyl-sn-glycerol; 1-Acyl-sn-glycerol 3-phosphate; 3-Hydroxypropanal; 1-Acylglycerol; Acyl phosphate; Propane-1,3-diol; 1,2-Diacyl-3-beta-D-galactosyl-sn-glycerol; 3-D-Glucosyl-1,2-diacylglycerol; 2-Acyl-3-O-(beta-D-galactosyl)-sn-glycerol; 1,2-Diacyl-3-[3-(alpha-D-N-acetylneuraminyl)-beta-D-galactosyl]-sn-glycerol; 3-beta-D-Galactosyl-sn-glycerol; Digalactosyl-diacylglycerol; Acyl1-monogalactosyl-diacylglycerol; Diglucosyldiacylglycerol; Glycerophosphoglycoglycerolipid; Lipoteichoic acid; 1,2-Diacyl-3-alpha-D-glucosyl-sn-glycerol; alpha-Kojibiosyldiacylglycerol; UDP-6-sulfoquinovose; Sulfoquinovosyldiacylglycerol; Glycerophosphoglycoglycerolipid; Lipoteichoic acid; 1,2-Diacyl-3-O-[beta-D-galactosyl-(1->6)-beta-D-galactosyl]-sn-glycerol

Related pathways:
* Glycolysis / Gluconeogenesis; Fatty acid degradation; Glycerophospholipid metabolism
